Lipoprotein biosynthesis (signal peptide cleavage) in Alcanivorax hongdengensis A-11-3

Class: Protein modification. Proteins placed by automatic annotation (unreviewed entries).

Other members. Genes: lspA (A11A3_17065, L0W9J1), lspA (A11A3_08695, L0WC19)
